Ascorbate and aldarate metabolism in Bos taurus
Subsystem of 9913 (GEMsforTrophicLevels), a genome-scale metabolic model of Bos taurus. It holds 16 reactions and 15 genes.

1. HMR_6393
   hydroxide + monodehydroascorbate -> dehydroascorbic acid + H2O  (cytosol)
   Evidence: PMID 11160563

2. HMR_6394, EC 1.8.5.-
   ascorbate + lipoic acid <-> dehydroascorbic acid + dihydrolipoate  (cytosol)
   Evidence: PMID 11160563

3. HMR_6396
   dehydroascorbic acid + H+ + NADPH -> ascorbate + NADP+  (cytosol)
   Genes: GLRX2 or ENSBTAG00000030454 or ENSBTAG00000031256 or LOC101904371 or ENSBTAG00000038186 or ENSBTAG00000038238 or ENSBTAG00000054293

4. HMR_8619
   ascorbate + 2 H+ + 2 O2- -> dehydroascorbic acid + 2 H2O2  (cytosol)

5. HMR_8620
   dehydroascorbic acid + 2 GSH -> ascorbate + GSSG  (cytosol)

6. HMR_8621
   dehydroascorbic acid + H2O -> 2,3-diketo-L-gulonate  (cytosol)

7. HMR_8622
   2,3-diketo-L-gulonate + H2O -> CO2 + L-lyxonate  (cytosol)

8. HMR_8623
   2,3-diketo-L-gulonate + H2O -> CO2 + L-xylonate  (cytosol)

9. HMR_8624
   2,3-diketo-L-gulonate + H2O2 -> 2 H+ + oxalate + threonate  (cytosol)

10. HMR_8625
   2,3-diketo-L-gulonate + H2O -> H+ + L-erythrulose + oxalate  (cytosol)

11. HMR_6405, EC 3.1.1.13
   H2O + lipoyllysine <-> lipoic acid + lysine  (cytosol)
   Genes: LIPA or CEL
   Evidence: PMID 2502979

12. HMR_8345
   D-glucurono-6,3-lactone + H2O <-> glucuronate + H+  (endoplasmic reticulum)

13. HMR_8346
   H2O + L-gulono-1,4-lactone <-> H+ + L-gulonate  (endoplasmic reticulum)
   Genes: RGN

14. HMR_8348
   D-glucurono-6,3-lactone + H+ + NADPH <-> L-gulono-1,4-lactone + NADP+  (cytosol)

15. L-gulono-1,4-lactone:oxygen 2-oxidoreductase, EC 1.1.3.8
   L-gulono-1,4-lactone + O2 <-> H2O2 + L-xylo-Hexulonolactone  (cytosol)

16. HMR_8349, EC 1.2.1.3
   D-glucurono-6,3-lactone + 2 H2O + NAD+ -> D-glucarate + 3 H+ + NADH  (cytosol)
   Genes: ALDH2 or ALDH7A1 or ALDH9A1 or ALDH1B1 or ALDH3A2